L-arginine biosynthesis in Uria aalge

Class: Amino-acid biosynthesis. Proteins placed by automatic annotation (unreviewed entries).

Sub-pathway: L-arginine from L-ornithine and carbamoyl phosphate
Step 2 of 3: argininosuccinate synthase (EC 6.3.4.5). Genes: Ass1 (URIAAL_R00123, A0A7L3UBJ2)
  L-citrulline + L-aspartate + ATP = 2-(N(omega)-L-arginino)succinate + AMP + diphosphate + H(+) [RHEA:10932]
